7,8-dihydroneopterin triphosphate biosynthesis in Nocardioides psychrotolerans

Class: Cofactor biosynthesis. Proteins placed by automatic annotation (unreviewed entries).

Sub-pathway: 7,8-dihydroneopterin triphosphate from GTP
Step 1 of 1: GTP cyclohydrolase I (EC 3.5.4.16). Genes: folE (SAMN05216561_11677, A0A1I3MZF1)
  GTP + H2O = 7,8-dihydroneopterin 3'-triphosphate + formate + H(+) [RHEA:17473]
